# Non-homologous end-joining - Paraburkholderia sabiae
KEGG pathway psaa03450
Organism: Paraburkholderia sabiae (Prokaryotes > Bacteria > Betaproteobacteria > Paraburkholderia)
Genes are placed on KEGG's reference pathway by orthology. The organism may not use every step.
Class: Genetic Information Processing > Replication and repair

## Genes
QEN71_11095: Ku protein [K10979]
QEN71_22145: Ku protein [K10979]
ligD (QEN71_22140): DNA ligase [K01971; EC 6.5.1.1]
